LPS core biosynthesis in Cupriavidus phytorum

Class: Bacterial outer membrane biogenesis. Proteins placed by automatic annotation (unreviewed entries).

Member: lipid IVA 3-deoxy-D-manno-octulosonic acid transferase (EC 2.4.99.12). Genes: C7416_104410 (A0A2W7P274)
  lipid IVA (E. coli) + CMP-3-deoxy-beta-D-manno-octulosonate = alpha-Kdo-(2->6)-lipid IVA (E. coli) + CMP + H(+) [RHEA:28066]
